Thiamine diphosphate biosynthesis in Lachnellula subtilissima

Class: Cofactor biosynthesis. Proteins placed by automatic annotation (unreviewed entries).

Sub-pathway: thiamine diphosphate from thiamine
Step 1 of 1: thiamine diphosphokinase (EC 2.7.6.2). Genes: TPK1 (LSUB1_G004162, A0A8H8UAJ2)
  thiamine + ATP = thiamine diphosphate + AMP + H(+) [RHEA:11576]

Sub-pathway: thiamine phosphate from 4-amino-2-methyl-5-diphosphomethylpyrimidine and 4-methyl-5-(2-phosphoethyl)-thiazole
Step 1 of 1: thiamine phosphate synthase (EC 2.5.1.3); hydroxyethylthiazole kinase (EC 2.7.1.50). Genes: thi4 (LSUB1_G008150, A0A8H8RAY2)
  2-(2-carboxy-4-methylthiazol-5-yl)ethyl phosphate + 4-amino-2-methyl-5-(diphosphooxymethyl)pyrimidine + 2 H(+) = thiamine phosphate + CO2 + diphosphate [RHEA:47848]
  2-[(2R,5Z)-2-carboxy-4-methylthiazol-5(2H)-ylidene]ethyl phosphate + 4-amino-2-methyl-5-(diphosphooxymethyl)pyrimidine + 2 H(+) = thiamine phosphate + CO2 + diphosphate [RHEA:47844]
  4-methyl-5-(2-phosphooxyethyl)-thiazole + 4-amino-2-methyl-5-(diphosphooxymethyl)pyrimidine + H(+) = thiamine phosphate + diphosphate [RHEA:22328]
  5-(2-hydroxyethyl)-4-methylthiazole + ATP = 4-methyl-5-(2-phosphooxyethyl)-thiazole + ADP + H(+) [RHEA:24212]
